Organism: Rattus norvegicus (translated from human by orthology)

Regulation collected from pathway and interaction resources:
- Signalling regulators without a cited paper, each activates [this gene product]: A0A8I6GIE3, Cd247, Fyn, Lck, Slk, Tyrobp [KEGG]; Tfdp1, Tfdp2 [Wang]
- Signalling regulators without a cited paper, each inhibits [this gene product]: Cblb, Hrc, Ptpn6 [KEGG]
- Esrra (Steroid hormone receptor ERR1) induces transcription of [this gene product] [ExTRI, GEREDB, NTNU.Curated; PMID 15878968, 21513704, 24038886]
- Gata6 (Transcription factor GATA-6) induces transcription of [this gene product] [ExTRI, TRRUST, DoRothEA confidence D; PMID 15388788, 19497978]
- Hnf4a induces transcription of [this gene product] [ARACNe-GTEx, DoRothEA-A, ExTRI, HTRI, HTRIdb, IntAct, PAZAR, TFe, DoRothEA confidence A; PMID 17595319, 17687072]
- Sf1 induces transcription of [this gene product] [TRRUST; PMID 15388788, 15878968]
- Gata1 (Erythroid transcription factor) induces transcription of [this gene product] [ENCODE-distal, TRRUST; PMID 22865859]
- Gata2 (Endothelial transcription factor GATA-2) induces transcription of [this gene product] [ENCODE-distal, TRRUST; PMID 22865859]
- Med1 induces transcription of [this gene product] [TRRUST; PMID 19497978]
- Ppara (Peroxisome proliferator-activated receptor alpha) induces transcription of [this gene product] [TRRUST, DoRothEA confidence D; PMID 20110263]
- Binding partners, no direction known: [this gene product] [HINT, HPRD; PMID 10854859, 11172807]; Sult1b1 [HuRI, IntAct; PMID 25416956, 32296183]

Target: A0A8I6AVF1
Identifier: A0A8I6AVF1